Pathway: Sulfur metabolism - Weissella paramesenteroides
KEGG pathway wpa00920
Organism: Weissella paramesenteroides (Prokaryotes > Bacteria > Bacilli > Weissella)
Derived from the reference map by orthology, which does not show that the pathway is active here.
Class: Metabolism > Energy metabolism

Reactions:
3'-Phosphoadenylyl sulfate => Adenylyl sulfate. 3'-Phosphoadenylyl sulfate + H2O <=> Adenylyl sulfate + Orthophosphate (R00508, EC 3.1.3.7). Catalysed by bifunctional oligoribonuclease and PAP phosphatase NrnA: CO680_02665.
O-Succinyl-L-homoserine + Hydrogen sulfide => Succinate + L-Homocysteine. O-Succinyl-L-homoserine + Hydrogen sulfide <=> L-Homocysteine + Succinate (R01288, EC 2.5.1.48). Catalysed by cystathionine gamma-synthase: CO680_08330.
L-Homoserine => O-Succinyl-L-homoserine. Succinyl-CoA + L-Homoserine <=> CoA + O-Succinyl-L-homoserine (R01777, EC 2.3.1.46). Catalysed by homoserine O-succinyltransferase/O-acetyltransferase: CO680_08450.

Other genes on the map:
CO680_06535: aliphatic sulfonates ABC transporter substrate-binding protein [K15553]
CO680_06545: ABC transporter permease [K15554]
CO680_06540: ABC transporter ATP-binding protein [K15555; EC 7.6.2.14]
